Organism: Punica granatum
Source: MapMan bin assignment (PLAZA 5.0)

Genes assigned to this bin (4):
PGR031G3260, PGR044G0253, PGR119G0564, PGR142G2899

MapMan bin: Protein modification > phosphorylation > TKL protein kinase superfamily > protein kinase (RKF3)
Identifier: 18.4.1.23
Parent bin: Protein modification > phosphorylation > TKL protein kinase superfamily
